Phenylacetate degradation in Phytoactinopolyspora mesophila

Class: Aromatic compound metabolism. Proteins placed by automatic annotation (unreviewed entries).

Member: phenylacetate--CoA ligase (EC 6.2.1.30). Genes: paaF (F7O44_26730, A0A7K3MCB9)
  2-phenylacetate + ATP + CoA = phenylacetyl-CoA + AMP + diphosphate [RHEA:20956]
